Chlorophyll biosynthesis in Roseiarcus fermentans

Class: Porphyrin-containing compound metabolism. Proteins placed by automatic annotation (unreviewed entries).

Member: 3,8-divinyl protochlorophyllide a 8-vinyl-reductase (NADPH) (EC 1.3.1.75). Genes: DFR50_12586 (A0A366F1X9)
  protochlorophyllide a + NADP(+) = 3,8-divinyl protochlorophyllide a + NADPH + H(+) [RHEA:48884]
